One subsystem of EMBL GEMs Thermanaeromonas toyohensis ToBE, a genome-scale metabolic model of Thermanaeromonas toyohensis ToBE: 13 reactions and 14 genes.
The model file names no subsystems; reactions are grouped by the subsystem or pathway that their identifiers have in BiGG, VMH, KEGG or MetaCyc, so a group may be only a fragment of its pathway.

reaction | equation | compartment | EC | gene rule | PMID
Alanyl aminopeptidase (cys-gly) | Cys-Gly + H2O => L-Cysteine + Glycine | cytosol | 3.4.13.18 | WP_084666206.1 | -
Cysteine synthase  Thiosulfate | O-Acetyl-L-serine + Reduced thioredoxin + Thiosulfate <=> Acetate + L-Cysteine + H+ + Sulfite + Oxidized thioredoxin | cytosol | 2.5.1.47, 2.5.1.49, 4.2.99.8 | WP_084666272.1 | -
Cysteine desulfurase | L-Cysteine => L-Alanine + Sulfur | cytosol | - | WP_084666206.1 | -
Cysteine transaminase | 2-Oxoglutarate + L-Cysteine <=> L-Glutamate + Mercaptopyruvate | cytosol | 2.6.1.3 | WP_084664550.1 | -
Sulfate adenyltransferase | ATP + GTP + H2O + Sulfate => Adenosine 5'-phosphosulfate + GDP + Phosphate + Diphosphate | cytosol | 2.7.7.4 | WP_084662972.1 | -
Adenylyl-sulfate kinase | Adenosine 5'-phosphosulfate + ATP => ADP + H+ + 3'-Phosphoadenylyl sulfate | cytosol | 2.7.1.25 | WP_084666681.1 | -
Phosphoadenylyl-sulfate reductase (thioredoxin) | 3'-Phosphoadenylyl sulfate + Reduced thioredoxin => 2 H+ + Adenosine 3',5'-bisphosphate + Sulfite + Oxidized thioredoxin | cytosol | 1.8.4.8 | WP_084664606.1 or WP_084665476.1 | -
3',5'-bisphosphate nucleotidase | H2O + Adenosine 3',5'-bisphosphate => AMP + Phosphate | cytosol | 3.1.3.7 | WP_084665588.1 | -
Phosphoadenylyl-sulfate reductase (glutaredoxin) | Glutaredoxin (reduced) + 3'-Phosphoadenylyl sulfate => Glutaredoxin (oxidized) + 2 H+ + Adenosine 3',5'-bisphosphate + Sulfite | cytosol | 1.8.4.8 | WP_084666419.1 | -
Serine O-acetyltransferase | Acetyl-CoA + L-Serine <=> O-Acetyl-L-serine + CoA | cytosol | 2.3.1.30 | WP_084662941.1 | -
Cysteine synthase | O-Acetyl-L-serine + Hydrogen sulfide => Acetate + L-Cysteine + H+ | cytosol | 2.5.1.65 | WP_084664431.1 or WP_084666272.1 or WP_084666631.1 or WP_084667123.1 | -
Cysteine synthase | O-Acetyl-L-serine + Hydrogen sulfide => Acetate + L-Cysteine | cytosol | 2.5.1.47, 2.5.1.65 | WP_084666272.1 | -
O-acetyl-L-serine sulfhydrylase | O-Acetyl-L-serine + Thiosulfate => Acetate + S-Sulfo-L-cysteine | cytosol | 2.5.1.47 | WP_084666272.1 or WP_084667037.1 | -

Subsystem: Cysteine Metabolism